Pathway: Phosphotransferase system (PTS) - Pseudomonas aeruginosa SCV20265
KEGG pathway paes02060
Organism: Pseudomonas aeruginosa SCV20265 (Prokaryotes > Bacteria > other Gammaproteobacteria > Pseudomonas)
Derived from the reference map by orthology, which does not show that the pathway is active here.
Class: Environmental Information Processing > Membrane transport

## Interactions and regulation (reference wiring, genes placed by orthology)
* Key: -> activation, -| inhibition, => induced expression, =| repressed expression, --- binding, -+- dissociation, ..> indirect effect, -/- lost interaction, ... state change.
* SCV20265_1246 [fruB]/SCV20265_1500 [fruB] -> SCV20265_1502 [fruA] (phosphorylation)
* SCV20265_1501 [fruK] is linked to beta-D-Fructose 1,6-bisphosphate (relation type not given)
* N-Acetyl-D-glucosamine is linked to SCV20265_1245 [nagE] (relation type not given)
* SCV20265_1245 [nagE] is linked to N-Acetyl-D-glucosamine 6-phosphate (relation type not given)
* SCV20265_0352 [ptsP] -> SCV20265_5093 [ptsO] (phosphorylation)
* SCV20265_5093 [ptsO] -> SCV20265_5091 [ptsN] (phosphorylation)
* Nitrogen is linked to SCV20265_5091 [ptsN] (relation type not given)

## Genes
* SCV20265_1245: PTS system, N-acetylglucosamine-specific IIA component/PTS system, N-acetylglucosamine-specific IIB component/PTS system, N-acetylglucosamine-specific IIC component [K02804; EC 2.7.1.193]
* SCV20265_1246: PTS system, glucose-specific IIA component/Phosphotransferase system, phosphocarrier protein HPr / Phosphoenolpyruvate-protein phosphotransferase of PTS system [K23993; EC 2.7.3.9, 2.7.1.202]
* SCV20265_1500: Phosphoenolpyruvate-protein phosphotransferase of PTS system/Fructose-specific phosphocarrier protein HPr/PTS system, fructose-specific IIA component [K23993; EC 2.7.3.9, 2.7.1.202]
* SCV20265_1502: PTS system, fructose-specific IIB component/PTS system, fructose-specific IIC component [K02770; EC 2.7.1.202]
* SCV20265_1501: 1-phosphofructokinase [K00882; EC 2.7.1.56]
* SCV20265_0352: Phosphocarrier protein kinase/phosphorylase, nitrogen regulation associated [K08484; EC 2.7.3.9]
* SCV20265_5093: Phosphocarrier protein, nitrogen regulation associated [K08485]
* SCV20265_5091: PTS IIA-like nitrogen-regulatory protein PtsN [K02806; EC 2.7.1.-]
